Organism: Tumebacillus flagellatus. Proteins placed by automatic annotation (unreviewed entries).

Other members. Genes: efp (EL26_13820, A0A074LQ95)

Pathway: polypeptide chain elongation (protein biosynthesis) in Tumebacillus flagellatus.
